fatty acid beta-oxidation V (unsaturated, odd number, di-isomerase-dependent)

Organism: Zea mays CML333
Source: MaizeGDB_E2P2_CML333 E2P2 pathway table (computationally predicted pathway/genome database)
The source copy stores no step order; order and directions below are inferred from shared metabolites.

Steps:
1. a (5Z)-alkan-5-enoyl-CoA + dioxygen => a (2E,5Z)-alka-2,5-dienoyl-CoA + hydrogen peroxide (EC 1.3.3.6; RXN-12518)
   enzyme: acyl-CoA oxidase, encoded by Zm00026ab123610, Zm00026ab149020, Zm00026ab168530, Zm00026ab171440, Zm00026ab262580, Zm00026ab285080, Zm00026ab378970, Zm00026ab382480
2. a (2E,5Z)-alka-2,5-dienoyl-CoA <=> a (3E,5Z)-alka-3,5-dienoyl-CoA (EC 5.3.3.8; RXN-12519)
   enzyme: Delta(3)-Delta(2)-enoyl-CoA isomerase, encoded by Zm00026ab205780, Zm00026ab239950, Zm00026ab239960, Zm00026ab239970, Zm00026ab288800, Zm00026ab296480, Zm00026ab341470, Zm00026ab343890, Zm00026ab364960, Zm00026ab426550, Zm00026ab426580
3. a (2E,4E)-2,4-dienoyl-CoA + NADPH => a (3E)-3-enoyl-CoA + NADP+ (EC 1.3.1.34; RXN-12521)
   enzyme: 2,4-dienoyl-CoA reductase [(2E)-enoyl-CoA-producing], encoded by Zm00026ab070750, Zm00026ab433730

Genes (21): Zm00026ab123610, Zm00026ab149020, Zm00026ab168530, Zm00026ab171440, Zm00026ab262580, Zm00026ab285080, Zm00026ab378970, Zm00026ab382480, Zm00026ab205780, Zm00026ab239950, Zm00026ab239960, Zm00026ab239970, Zm00026ab288800, Zm00026ab296480, Zm00026ab341470, Zm00026ab343890, Zm00026ab364960, Zm00026ab426550, Zm00026ab426580, Zm00026ab070750, Zm00026ab433730

Identifier: PWY-6837
Pathway class: Fatty Acid Degradation
Linked pathways: a (2E)-2-enoyl-CoA -> fatty acid β-oxidation (peroxisome); a (5Z)-alkan-5-enoyl-CoA -> fatty acid β-oxidation (peroxisome)
Evidence in the reference record: computational

Summary (from the reference record of this pathway):
This is an alternative degradation route of fatty acids with cis-double bonds on odd-number carbons, for example, oleate, that was proposed after the identification of a delta3,5-delta2,4-dienoyl-CoA isomerase from yeast [PMID 10455114]. The physiological role of the yeast DCI1 however remains unclear since yeast mutants with a deletion in DCI1 showed no deficiency in utilization of oleate [PMID 10455114]. Later, this pathway was thought to be present in Arabidopsis based on the identification of the Arabidopsis DCI1 [PMID 16040662, 17434787]. No genetics data are available for the Arabidopsis DCI1 thus its physiological role in fatty acid degradation is still unclear. In this pathway, unsaturated fatty acids with cis-double bonds on odd-number carbons (i.e. a double bond on the 9th position in the case of oleate) are converted to cis-5-enoyl-CoA after two rounds of core beta oxidation cycle. Instead of continuing for another round of core beta-oxidation cycle which would yield cis-3-enoyl-CoA to enter fatty acid β-oxidation III (unsaturated, odd number), cis-5-enoyl-CoA once being oxidized to trans-2,cis-5-dienoyl-CoA exits the core beta oxidation. It is converted to trans-3,cis-5-dienoyl-CoA by delta3,delta2-enoyl-CoA isomerase. Trans-3,cis-5-dienoyl-CoA is then converted by the di-isomerase delta3,5-delta2,4-dienoyl-CoA isomerase to trans-2,trans-4-dienoyl-CoA. The latter is further converted to trans-3-enoyl-CoA by 2,4-dienoyl-CoA reductase. Finally, trans-3-enoyl-CoA is converted to trans-2-enoyl-CoA to reenter core beta oxidation for complete degradation.
